Gut microbiome atlas model msp_0181: Lysine biosynthesis
Organism: unclassified Marvinbryantia (metagenomic species pangenome msp_0181)
15 reactions.
The model file names no subsystems; reactions are grouped by the subsystem or pathway that their identifiers have in BiGG, VMH, KEGG or MetaCyc, so a group may be only a fragment of its pathway.

reaction | equation | compartment | EC | gene rule | PMID
rxn01423: L-2-Aminoadipate:2-oxoglutarate aminotransferase | 2-Oxoglutarate + L-2-Aminoadipate <=> L-Glutamate + 2-Oxoadipate | cytosol | 2.6.1.39 | - | -
rxn03086: Acetyl-L,L-diaminopimelate aminotransferase | 2-Oxoglutarate + N-acetyl-LL-2,6-diaminopimelate <=> L-Glutamate + L-2-Acetamido-6-oxopimelate | cytosol | 2.6.1.- | - | -
rxn03087: N-Succinyl-L-2,6-diaminoheptanedioate:2-ocoglytarate | 2-Oxoglutarate + N-Succinyl-L-2,6-diaminopimelate <=> L-Glutamate + N-Succinyl-L-2-amino-6-oxopimelate | cytosol | 2.6.1.17 | - | -
rxn03030: Acetyl-CoA:L-2,3,4,5-tetrahydrodipicolinate N2-acetyltransferase | H2O + Acetyl-CoA + tetrahydrodipicolinate <=> CoA + L-2-Acetamido-6-oxopimelate | cytosol | 2.3.1.89 | - | -
rxn01972: N6-Acetyl-LL-2,6-diaminoheptanedioate amidohydrolase | H2O + N-acetyl-LL-2,6-diaminopimelate => Acetate + LL-2,6-Diaminopimelate | cytosol | 3.5.1.47 | - | -
rxn01973: N-Succinyl-LL-2,6-diaminoheptanedioate amidohydrolase | H2O + N-Succinyl-L-2,6-diaminopimelate <=> Succinate + LL-2,6-Diaminopimelate | cytosol | 3.5.1.18 | - | -
rxn01974: LL-2,6-Diaminoheptanedioate 2-epimerase | LL-2,6-Diaminopimelate <=> meso-2,6-Diaminopimelate | cytosol | 5.1.1.7 | - | -
rxn00313: meso-2,6-Diaminoheptanedioate carboxy-lyase | H+ + meso-2,6-Diaminopimelate => CO2 + L-Lysine | cytosol | 4.1.1.20 | - | -
rxn00510: N6-(L-1,3-Dicarboxypropyl)-L-lysine:NAD+ oxidoreductase | NADH + 2-Oxoglutarate + L-Lysine + H+ => H2O + NAD + Saccharopine | cytosol | 1.5.1.7 | - | -
rxn01991: meso-2,6-diaminoheptanedioate:NADP+ oxidoreductase (deaminating) | H2O + NADP + meso-2,6-Diaminopimelate <=> NADPH + NH3 + H+ + L-2-Amino-6-oxopimelate | cytosol | 1.4.1.16 | - | -
rxn02011: UDP-N-acetylmuramoyl-L-alanyl-D-glutamate:meso-2,6- | ATP + meso-2,6-Diaminopimelate + UDP-N-acetylmuramoyl-L-alanyl-D-glutamate => ADP + Phosphate + H+ + UDP-N-acetylmuramoyl-L-alanyl-D-gamma-glutamyl-meso-2-6-diaminopimelate | cytosol | 6.3.2.13 | - | -
rxn03164: UDP-N-acetylmuramoyl-L-alanyl-D-glutamyl-meso-2,6- | ATP + Ala-Ala + UDP-N-acetylmuramoyl-L-alanyl-D-gamma-glutamyl-meso-2-6-diaminopimelate => ADP + Phosphate + H+ + UDP-N-acetylmuramoyl-L-alanyl-D-glutamyl-6-carboxy-L-lysyl-D-alanyl- D-alanine | cytosol | 6.3.2.10, 6.3.2.15 | - | -
rxn07441: LL-2,6-diaminoheptanedioate:2-oxoglutarate aminotransferase | 2-Oxoglutarate + LL-2,6-Diaminopimelate => H2O + L-Glutamate + H+ + tetrahydrodipicolinate | cytosol | 2.6.1.83 | - | -
rxn02928: 2,3,4,5-Tetrahydrodipicolinate:NAD+ oxidoreductase | NAD + tetrahydrodipicolinate <=> NADH + H+ + Dihydrodipicolinate | cytosol | 1.3.1.26 | - | -
rxn02929: 2,3,4,5-Tetrahydrodipicolinate:NADP+ oxidoreductase | NADP + tetrahydrodipicolinate <=> NADPH + H+ + Dihydrodipicolinate | cytosol | 1.3.1.26 | - | -